AMP biosynthesis via salvage pathway in Carpediemonas membranifera

Class: Purine metabolism. Proteins placed by automatic annotation (unreviewed entries).

Sub-pathway: AMP from adenine
Step 1 of 1: adenine phosphoribosyltransferase (EC 2.4.2.7). Genes: J8273_8964 (A0A8J6DX91)
  AMP + diphosphate = 5-phospho-alpha-D-ribose 1-diphosphate + adenine [RHEA:16609]

Sub-pathway: AMP from adenosine
Step 1 of 1: adenosine kinase (EC 2.7.1.20). Genes: J8273_3845 (A0A8J6AU00), J8273_4026 (A0A8J6B7J7)
  adenosine + ATP = AMP + ADP + H(+) [RHEA:20824]
